TCA cycle in Wohlfahrtiimonas chitiniclastica BM-Y

Genome GCF_030062115.1 (Gammaproteobacteria); 11 of 16 orthologous groups present.

- GltA, Citrate synthase (COG0372; EC 2.3.3.16): PE074_RS01905 (WP_018122862.1, 386 aa), PE074_RS02235 (WP_008315983.1, 425 aa)
- AcnA, Aconitase A (COG1048; EC 4.2.1.3): PE074_RS08215 (WP_008314896.1, 895 aa)
- IcdM, Isocitrate dehydrogenase (COG2838; EC 1.1.1.42): PE074_RS04495 (WP_063455607.1, 739 aa)
- LeuB, Isocitrate dehydrogenase (COG0473; EC 1.1.1.42): PE074_RS04035 (WP_063455562.1, 356 aa)
- SucA, 2-oxoglutarate dehydrogenase complex, dehydrogenase (E1) component (COG0567; EC 1.2.4.2): PE074_RS04250 (WP_008315833.1, 944 aa)
- SdhA, Succinate dehydrogenase, flavoprotein subunit (COG1053; EC 1.3.5.1): PE074_RS04110 (WP_008315868.1, 600 aa)
- SdhB/FrdB, Succinate dehydrogenase, Fe-S protein subunit (COG0479; EC 1.3.5.1): PE074_RS04105 (WP_018122539.1, 260 aa)
- TtdA, Fumarate hydratase class I, N-terminal domain (COG1951; EC 4.2.1.2): PE074_RS05595 (WP_018123035.1, 504 aa)
- FumA, Fumarate hydratase class I, C-terminal domain (COG1838; EC 4.2.1.2): PE074_RS05595 (WP_018123035.1, 504 aa)
- FumC, Fumarase hydratase, class II (COG0114; EC 4.2.1.2): PE074_RS07120 (WP_063454891.1, 464 aa)
- AllD, Malate dehydrogenase (COG2055; EC 1.1.1.37): PE074_RS01120 (WP_063455285.1, 344 aa)
Not found in this genome: AcnB (COG1049), Icd (COG0538), SucD (COG0074), SucC (COG0045), Mdh (COG0039)
